MapMan bin: Protein modification > N-linked glycosylation > complex N-glycan maturation
Species: Cyanidioschyzon merolae
Database: MapMan bin assignment (Mercator4 X4, Ensembl Plants 39)
Identifier: 18.1.6
Parent bin: Protein modification > N-linked glycosylation
Child terms with annotated genes: Protein modification > N-linked glycosylation > complex N-glycan maturation > class-I glucosidase I (1); Protein modification > N-linked glycosylation > complex N-glycan maturation > class-II glucosidase II complex (1)

Protein modification > N-linked glycosylation > complex N-glycan maturation > class-I glucosidase I (1):
- CYME_CMF070C (probable mannosyl-oligosaccharide glucosidase)

Protein modification > N-linked glycosylation > complex N-glycan maturation > class-II glucosidase II complex (1):
- CYME_CMM082C (alpha glucosidase 2, alpha neutral subunit)
